Phosphatidylethanolamine biosynthesis in Streptomyces chartreusis NRRL 3882

Class: Phospholipid metabolism. Proteins placed by automatic annotation (unreviewed entries).

Sub-pathway: phosphatidylethanolamine from CDP-diacylglycerol
Step 2 of 2: phosphatidylserine decarboxylase (EC 4.1.1.65). Genes: psd (SCNRRL3882_1448, A0A2N9B3Q3)
  a 1,2-diacyl-sn-glycero-3-phospho-L-serine + H(+) = a 1,2-diacyl-sn-glycero-3-phosphoethanolamine + CO2 [RHEA:20828]
